Chlorophyll biosynthesis (light-independent) in Phormidium tenue NIES-30

Class: Porphyrin-containing compound metabolism. Proteins placed by automatic annotation (unreviewed entries).

Member: ferredoxin:protochlorophyllide reductase (ATP-dependent) (EC 1.3.7.7). Genes: chlN (NIES30_25770, A0A1U7IXU7), chlL (NIES30_25755, A0A1U7IXW2), chlB (NIES30_08720, A0A1U7J6I9)
  chlorophyllide a + oxidized 2[4Fe-4S]-[ferredoxin] + 2 ADP + 2 phosphate = protochlorophyllide a + reduced 2[4Fe-4S]-[ferredoxin] + 2 ATP + 2 H2O [RHEA:28202]
Member: magnesium-protoporphyrin IX monomethyl ester (oxidative) cyclase (EC 1.14.13.81). Genes: acsF (NIES30_14460, A0A1U7J479)
  Mg-protoporphyrin IX 13-monomethyl ester + 3 NADPH + 3 O2 + 2 H(+) = 3,8-divinyl protochlorophyllide a + 3 NADP(+) + 5 H2O [RHEA:33235]
